Pathway: RNA degradation - Mycteria americana (wood stork)
KEGG pathway mame03018
Organism: Mycteria americana (wood stork) (Eukaryotes > Animals > Birds > other Neoaves)
Genes are placed on KEGG's reference pathway by orthology. The organism may not use every step.
Only part of this genome's gene assignments is listed here.
Class: Genetic Information Processing > Folding, sorting and degradation

The correct processing, quality control and turnover of cellular RNA molecules are critical to many aspects in the expression of genetic information. In eukaryotes, two major pathways of mRNA decay exist and both pathways are initiated by poly(A) shortening of the mRNA. In the 5' to 3' pathway, this is followed by decapping which then permits the 5' to 3' exonucleolytic degradation of transcripts. In the 3' to 5' pathway, the exosome, a large multisubunit complex, plays a key role. The exosome exists in archaeal cells, too. In bacteria, endoribonuclease E, a key enzyme involved in RNA decay and processing, organizes a protein complex called degradosome. RNase E or R interacts with the phosphate-dependent exoribonuclease polynucleotide phosphorylase, DEAD-box helicases, and additional factors in the RNA-degrading complex.

Interactions and regulation (reference wiring, genes placed by orthology):
* PABPC1/PABPC1L/PABPC4 binds BTG1 group (BTG1, TOB2, TOB1, BTG4, BTG2, 142415504 [TOB]).
* PABPC1/PABPC1L/PABPC4 activates CNOT7/CNOT8.

Genes:
* PFKP (142405302): 6-phosphofructokinase 1 [K00850; EC 2.7.1.11]
* PFKL (142412423): 6-phosphofructokinase 1 [K00850; EC 2.7.1.11]
* PFKM (142421091): 6-phosphofructokinase 1 [K00850; EC 2.7.1.11]
* PNPT1 (142407453): polyribonucleotide nucleotidyltransferase [K00962; EC 2.7.7.8]
* PNLDC1 (142408494): poly(A)-specific ribonuclease [K01148; EC 3.1.13.4]
* PARN (142415899): poly(A)-specific ribonuclease [K01148; EC 3.1.13.4]
* ENO2 (142413943): enolase 1/2/3 [K01689; EC 4.2.1.11]
* ENO1 (142418646): enolase 1/2/3 [K01689; EC 4.2.1.11]
* EXOSC9 (142409505): exosome complex component RRP45 [K03678]
* EXOSC2 (142418197): exosome complex component RRP4 [K03679]
* HSPA9 (142413682): molecular chaperone DnaK [K04043]
* HSPD1 (142414862): chaperonin GroEL [K04077; EC 5.6.1.7]
* EXOSC1 (142411217): exosome complex component CSL4 [K07573]
* CNOT4 (142408105): CCR4-NOT transcription complex subunit 4 [K10643; EC 2.3.2.27]
* EXOSC4 (142403996): exosome complex component RRP41 [K11600]
* PAN2 (142421000): PAB-dependent poly(A)-specific ribonuclease subunit 2 [K12571; EC 3.1.13.4]
* CNOT7 (142409081): CCR4-NOT transcription complex subunit 7/8 [K12581]
* CNOT8 (142413410): CCR4-NOT transcription complex subunit 7/8 [K12581]
* DCPS (142418780): m7GpppX diphosphatase [K12584; EC 3.6.1.59]
* DIS3 (142421964): exosome complex exonuclease DIS3/RRP44 [K12585; EC 3.1.13.-]
* EXOSC8 (142404210): exosome complex component RRP43 [K12586]
* EXOSC6 (142413824): exosome complex component MTR3 [K12587]
* EXOSC7 (142405640): exosome complex component RRP42 [K12589]
* EXOSC5 (142403732): exosome complex component RRP46 [K12590]
* EXOSC10 (142418531): exosome complex exonuclease RRP6 [K12591; EC 3.1.13.-]
* C1D (142407395): exosome complex protein LRP1 [K12592]
* MPHOSPH6 (142414050): M-phase phosphoprotein 6, animal type [K12593]
* ZCCHC7 (142421976): protein AIR1/2 [K12597]
* MTREX (142421648): ATP-dependent RNA helicase DOB1 [K12598; EC 5.6.2.6]
* SKIC2 (142403420): antiviral helicase SKI2 [K12599; EC 5.6.2.6]
* SKIC3 (142402771): superkiller protein 3 [K12600]
* SKIC8 (142411604): WD repeat-containing protein 61 [K12602]
* CNOT6L (142409570): CCR4-NOT transcription complex subunit 6 [K12603; EC 3.1.13.4]
* CNOT6 (142413371): CCR4-NOT transcription complex subunit 6 [K12603; EC 3.1.13.4]
* CNOT1 (142413832): CCR4-NOT transcription complex subunit 1 [K12604]
* CNOT2 (142406597): CCR4-NOT transcription complex subunit 2 [K12605]
* CNOT9 (142414827): CCR4-NOT transcription complex subunit 9 [K12606]
* CNOT10 (142405582): CCR4-NOT transcription complex subunit 10 [K12607]
* DCP1B (142411304): mRNA-decapping enzyme 1B [K12611; EC 3.-.-.-]
* DDX6 (142418893): ATP-dependent RNA helicase DDX6/DHH1 [K12614; EC 5.6.2.7]
* EDC4 (142413801): enhancer of mRNA-decapping protein 4 [K12616]
* PATL1 (142409993): DNA topoisomerase 2-associated protein PAT1 [K12617]
* XRN1 (142412295): 5'-3' exoribonuclease 1 [K12618; EC 3.1.13.-]
* XRN2 (142407495): 5'-3' exoribonuclease 2 [K12619; EC 3.1.13.-]
* LSM1 (142420139): U6 snRNA-associated Sm-like protein LSm1 [K12620]
* LSM3 (142415466): U6 snRNA-associated Sm-like protein LSm3 [K12622]
* LSM4 (142420505): U6 snRNA-associated Sm-like protein LSm4 [K12623]
* LSM5 (142405689): U6 snRNA-associated Sm-like protein LSm5 [K12624]
* LSM6 (142409427): U6 snRNA-associated Sm-like protein LSm6 [K12625]
* LSM7 (142420499): U6 snRNA-associated Sm-like protein LSm7 [K12626]
* LSM8 (142405648): U6 snRNA-associated Sm-like protein LSm8 [K12627]
* PABPC1 (142406316): polyadenylate-binding protein [K13126]
* PABPC1L (142416848): polyadenylate-binding protein [K13126]
* PABPC4 (142419384): polyadenylate-binding protein [K13126]
* BTG1 (142407430): protein Tob/BTG [K14443]
* TOB2 (142408955): protein Tob/BTG [K14443]
* 142415504: protein Tob/BTG [K14443]
* TOB1 (142417774): protein Tob/BTG [K14443]
* BTG4 (142418868): protein Tob/BTG [K14443]
* BTG2 (142419029): protein Tob/BTG [K14443]
* 142403244: U8 snoRNA-decapping enzyme [K16855; EC 3.6.1.62, 3.6.1.64]
* DIS3L (142411838): DIS3-like exonuclease 1 [K18681; EC 3.1.13.-]
